# Tp3g15020 targets

Organism: Thellungiella parvula
Source: PlantRegMap
Method: promoter scan with the factor's binding motif, no further support

Genes with the motif in their promoter (252):
Tp4g12760, Tp5g01210, Tp3g29330, Tp2g18610, Tp3g01660, Tp3g16010, Tp6g02100, Tp6g35640, Tp6g02090, Tp1g28650, Tp5g10140, Tp2g21070, Tp4g11280, Tp2g30450, Tp4g30020, Tp3g22010, Tp1g15400, Tp1g37160, Tp7g14840, Tp4g01390, Tp2g21690, Tp6g07430, Tp4g23490, Tp6g32750, Tp6g25300,
Tp6g02080, Tp4g12640, Tp7g31960, Tp5g17620, Tp3g10950, Tp4g21080, Tp4g01040, Tp7g19170, Tp3g00380, Tp2g19400, Tp5g02780, Tp5g00290, Tp6g25590, Tp3g06310, Tp1g15660, Tp4g04970, Tp5g13050, Tp3g28110, Tp3g00130, Tp4g08160, Tp6g07410, Tp5g02810, Tp1g02770, Tp7g24230, Tp2g25280,
Tp6g36900, Tp3g15790, Tp2g00230, Tp5g14050, Tp6g33390, Tp5g35610, Tp6g30420, Tp1g33860, Tp1g41610, Tp5g35560, Tp4g28360, Tp2g12130, Tp1g37060, Tp5g06970, Tp1g04130, Tp6g40190, Tp3g00560, Tp4g24410, Tp2g12480, Tp1g18130, Tp7g17740, Tp2g00330, Tp5g09430, Tp6g40770, Tp6g21520,
Tp5g07740, Tp7g35280, Tp4g13700, Tp6g37940, Tp2g01430, Tp3g28600, Tp1g28160, Tp3g09500, Tp4g24110, Tp1g02550, Tp4g02550, Tp5g00680, Tp6g36910, Tp7g11890, Tp4g23660, Tp3g15120, Tp7g13140, Tp5g06660, Tp3g16680, Tp7g29810, Tp6g04440, Tp3g33700, Tp3g07740, Tp5g20210, Tp3g09510,
Tp7g31900, Tp3g08360, Tp3g33200, Tp1g28140, Tp7g14330, Tp3g12060, Tp6g02980, Tp4g29840, Tp1g26120, Tp2g13400, Tp6g11560, Tp6g27090, Tp1g28350, Tp1g19530, Tp1g41820, Tp3g17450, Tp7g01380, Tp6g39870, Tp1g31140, Tp1g02270, Tp7g05720, Tp4g17700, Tp2g12930, Tp1g36750, Tp7g28690,
Tp3g13310, Tp4g28160, Tp3g01740, Tp3g31480, Tp1g15750, Tp1g20060, Tp6g33680, Tp5g33930, Tp2g13200, Tp4g25360, Tp4g03970, Tp5g32920, Tp1g16060, Tp1g08270, Tp2g05690, Tp5g01880, Tp1g27040, Tp5g35310, Tp2g21840, Tp7g20080, Tp1g05530, Tp5g01870, Tp5g29500, Tp4g06500, Tp4g06310,
Tp6g01500, Tp1g14250, Tp3g00900, Tp7g26420, Tp1g38210, Tp6g38260, Tp4g22340, Tp1g01410, Tp1g34440, Tp6g04380, Tp5g00280, Tp6g38580, Tp7g23570, Tp1g30310, Tp1g17440, Tp3g17680, Tp4g28960, Tp3g19990, Tp2g28030, Tp6g38960, Tp1g29280, Tp7g11570, Tp3g31380, Tp7g18010, Tp3g30680,
Tp1g00360, Tp1g01440, Tp6g24200, Tp5g34240, Tp3g17670, Tp4g01850, Tp6g25660, Tp7g03970, Tp6g29800, Tp6g28120, Tp2g11680, Tp2g21350, Tp5g00150, Tp7g16360, Tp2g01020, Tp1g12980, Tp5g04780, Tp3g16020, Tp1g23430, Tp5g06770, Tp6g38800, Tp4g22380, Tp1g36880, Tp6g21950, Tp3g09700,
Tp4g05610, Tp2g21870, Tp3g09380, Tp2g22240, Tp1g26320, Tp7g25850, Tp5g32260, Tp4g11290, Tp5g05680, Tp7g15460, Tp6g32590, Tp1g18610, Tp5g22970, Tp5g01180, Tp3g15940, Tp6g11240, Tp4g30080, Tp1g13630, Tp5g01630, Tp5g16180, Tp4g29370, Tp1g04630, Tp6g01160, Tp1g05040, Tp6g03130,
Tp5g23560, Tp3g33410, Tp6g05410, Tp6g05090, Tp3g30670, Tp7g32660, Tp5g34100, Tp1g01300, Tp6g15610, Tp5g26870, Tp5g00500, Tp5g35230, Tp6g18820, Tp3g33710, Tp5g32840, Tp5g26530, Tp1g28610, Tp4g00880, Tp3g00400, Tp5g04090, Tp4g23300, Tp5g02720, Tp7g06870, Tp1g08660, Tp1g37550,
Tp4g18490, Tp2g27360
